4 hydroxyphenylacetate catabolism in Oscillibacter valericigenes Sjm18 20
Subsystem of EMBL GEMs Oscillibacter valericigenes Sjm18 20, a genome-scale metabolic model of Oscillibacter valericigenes Sjm18 20. It holds 3 reactions and 1 gene.
The model file names no subsystems; reactions are grouped by the subsystem or pathway that their identifiers have in BiGG, VMH, KEGG or MetaCyc, so a group may be only a fragment of its pathway.

1. 4 hydroxyphenylacetate 3 monooxygenase FADH2 (4HOXPACMOF), EC 1.14.14.9
   FADH2 + O2 + 4-Hydroxyphenylacetate → FAD + H2O + 3-4-Dihydroxyphenylacetate  (cytosol)

2. 3 4 dihydroxyphenylacetate 2 3 dioxygenase (DHPDO), EC 1.13.11.15
   O2 + 3-4-Dihydroxyphenylacetate → H+ + 2-Hydroxy-5-carboxymethylmuconate-Semialdehyde  (cytosol)

3. 5 carboxy 2 oxohept 3 enedioate decarboxylation (OPTCCL)
   H+ + 5-Carboxy-2-oxohept-3-enedioate → CO2 + 2-Hydroxyhepta-2-4-dienedioate  (cytosol)
   Genes: WP_014118541.1